A6IXG6
Organism: Rattus norvegicus (translated from human by orthology)
Evidence: text mining, prediction, high-throughput screens or automatic expansion of pathway diagrams; not curated as such by hand
Identifier: A6IXG6

Text-mined or predicted regulation:
A0A0G2JSI8 regulates transcription of A6IXG6 [HTRIdb, PAZAR, DoRothEA confidence D; PMID 20610535]
Transcription factors without a cited paper, each regulates transcription of A6IXG6: A0A8I5ZMQ8, Esr1, Fos, Foxa1, Gata2, Gata3, Tfap2c [PAZAR, DoRothEA confidence D]; Nr5a2 [ReMap, DoRothEA confidence D]